MapMan bin: Cell cycle organisation > DNA replication > preinitiation > MCM replicative DNA helicase complex > component MCM7
Species: Beta vulgaris
Database: MapMan bin assignment (PLAZA 5.0)
Identifier: 13.2.1.2.6
Parent bin: Cell cycle organisation > DNA replication > preinitiation > MCM replicative DNA helicase complex

Genes assigned to this bin (1):
- EL10As5g23528
